# Lipopolysaccharide biosynthesis - Desulfosarcina ovata subsp. sediminis
KEGG pathway dov00540
Organism: Desulfosarcina ovata subsp. sediminis (Prokaryotes > Bacteria > Thermodesulfobacteriota > Desulfosarcina)
Projected from a reference pathway through KEGG orthologs, so not all of it need apply to this organism.
Class: Metabolism > Glycan biosynthesis and metabolism

[KDO2-lipid A biosynthesis, Raetz pathway, LpxL-LpxM type (module M00060, partly present)]
1. UDP-N-acetyl-alpha-D-glucosamine => UDP-3-O-(3-hydroxytetradecanoyl)-N-acetylglucosamine. (3R)-3-Hydroxytetradecanoyl-[acyl-carrier protein] + UDP-N-acetyl-alpha-D-glucosamine <=> Acyl-carrier protein + UDP-3-O-(3-hydroxytetradecanoyl)-N-acetylglucosamine (R04567, EC 2.3.1.129). Catalysed by UDP-N-acetylglucosamine acyltransferase: lpxA (DSCO28_19530).
2. UDP-3-O-(3-hydroxytetradecanoyl)-N-acetylglucosamine => UDP-3-O-(3-hydroxytetradecanoyl)-D-glucosamine. UDP-3-O-(3-hydroxytetradecanoyl)-N-acetylglucosamine + H2O <=> UDP-3-O-(3-hydroxytetradecanoyl)-D-glucosamine + Acetate (R04587, EC 3.5.1.108). Catalysed by UDP-3-O-[3-hydroxymyristoyl] N-acetylglucosamine deacetylase: lpxC (DSCO28_57280).
3. UDP-3-O-(3-hydroxytetradecanoyl)-D-glucosamine => UDP-2,3-bis(3-hydroxytetradecanoyl)glucosamine. UDP-3-O-(3-hydroxytetradecanoyl)-D-glucosamine + (3R)-3-Hydroxytetradecanoyl-[acyl-carrier protein] <=> UDP-2,3-bis(3-hydroxytetradecanoyl)glucosamine + Acyl-carrier protein (R04550, EC 2.3.1.191). Catalysed by UDP-3-O-[3-hydroxymyristoyl] glucosamine N-acyltransferase: lpxD (DSCO28_19510).
4. UDP-2,3-bis(3-hydroxytetradecanoyl)glucosamine => Lipid X. UDP-2,3-bis(3-hydroxytetradecanoyl)glucosamine + H2O <=> UMP + Lipid X (R04549, EC 3.6.1.54). Catalysed by UDP-2,3-diacylglucosamine hydrolase: DSCO28_19540.
5. UDP-2,3-bis(3-hydroxytetradecanoyl)glucosamine + Lipid X => Lipid A disaccharide. UDP-2,3-bis(3-hydroxytetradecanoyl)glucosamine + Lipid X <=> UDP + Lipid A disaccharide (R04606, EC 2.4.1.182). Catalysed by lipid-A-disaccharide synthase: lpxB (DSCO28_19560).
6. Lipid A disaccharide => 2,3,2'3'-Tetrakis(3-hydroxytetradecanoyl)-D-glucosaminyl-1,6-beta-D-glucosamine 1,4'-bisphosphate. ATP + Lipid A disaccharide <=> ADP + 2,3,2'3'-Tetrakis(3-hydroxytetradecanoyl)-D-glucosaminyl-1,6-beta-D-glucosamine 1,4'-bisphosphate (R04657, EC 2.7.1.130). Catalysed by tetraacyldisaccharide 4'-kinase: lpxK (DSCO28_11410).
7. 2,3,2'3'-Tetrakis(3-hydroxytetradecanoyl)-D-glucosaminyl-1,6-beta-D-glucosamine 1,4'-bisphosphate => 3-Deoxy-D-manno-octulosonyl-lipid IV(A). 2,3,2'3'-Tetrakis(3-hydroxytetradecanoyl)-D-glucosaminyl-1,6-beta-D-glucosamine 1,4'-bisphosphate + CMP-3-deoxy-D-manno-octulosonate <=> 3-Deoxy-D-manno-octulosonyl-lipid IV(A) + CMP (R04658, EC 2.4.99.12). Catalysed by 3-deoxy-D-manno-octulosonic-acid transferase: kdtA (DSCO28_11790).
8. 3-Deoxy-D-manno-octulosonyl-lipid IV(A) => KDO2-lipid IVA. 3-Deoxy-D-manno-octulosonyl-lipid IV(A) + CMP-3-deoxy-D-manno-octulosonate <=> KDO2-lipid IVA + CMP (R05074, EC 2.4.99.13). Catalysed by 3-deoxy-D-manno-octulosonic-acid transferase: kdtA.
9. KDO2-lipid IVA => Lauroyl-KDO2-lipid IV(A). Dodecanoyl-[acyl-carrier protein] + KDO2-lipid IVA <=> Lauroyl-KDO2-lipid IV(A) + Acyl-carrier protein (R05146, EC 2.3.1.241). Catalysed by Kdo2-lipid IVA lauroyltransferase/acyltransferase: waaM (DSCO28_11530).
10. Lauroyl-KDO2-lipid IV(A) => KDO2-lipid A. Reaction R05075. No gene is listed for this step.

[Further reactions]
* Lipid IVB => Deacyl-lipid IVB. Lipid IVB + H2O <=> Deacyl-lipid IVB + (R)-3-Hydroxymyristic acid (R12198, EC 3.1.1.-). Catalysed by lipid A 3-O-deacylase: DSCO28_42560.
* 2,3,2'3'-Tetrakis(3-hydroxytetradecanoyl)-D-glucosaminyl-1,6-beta-D-glucosamine 1,4'-bisphosphate => Deacyl-lipid IVA. 2,3,2'3'-Tetrakis(3-hydroxytetradecanoyl)-D-glucosaminyl-1,6-beta-D-glucosamine 1,4'-bisphosphate + H2O <=> Deacyl-lipid IVA + (R)-3-Hydroxymyristic acid (R12199, EC 3.1.1.-). Catalysed by lipid A 3-O-deacylase: DSCO28_42560.
* Octadecanoyl-[acyl-carrier protein] + H. pylori KDO2-lipid IVA <=> Stearoyl-KDO2-lipid IVA + Acyl-carrier protein (R12193, EC 2.3.1.-). Catalysed by Kdo2-lipid IVA lauroyltransferase/acyltransferase: waaM.
* 3-Deoxy-D-manno-octulosonyl-lipid IV(A) + CMP-3-deoxy-D-manno-octulosonate <=> Di[3-deoxy-D-manno-octulosonyl]-lipid IV(A) + CMP (R06285, EC 2.4.99.13). Catalysed by 3-deoxy-D-manno-octulosonic-acid transferase: kdtA.

[Other genes on the map]
* waaP (DSCO28_11460): lipopolysaccharide core heptose(I) kinase [K02848; EC 2.7.1.235]
* waaG (DSCO28_11450): UDP-glucose--(heptosyl) LPS alpha 1,3-glucosyltransferase WaaG [K02844; EC 2.4.1.-]
